L-proline biosynthesis in Treponema brennaborense DSM 12168

Class: Amino-acid biosynthesis. Proteins placed by automatic annotation (unreviewed entries).

Sub-pathway: L-glutamate 5-semialdehyde from L-glutamate
Step 1 of 2: glutamate 5-kinase (EC 2.7.2.11). Genes: proB (Trebr_2188, F4LL26), proB (Trebr_0462, F4LP30)
  L-glutamate + ATP = L-glutamyl 5-phosphate + ADP [RHEA:14877]
Step 2 of 2: glutamate-5-semialdehyde dehydrogenase (EC 1.2.1.41). Genes: proA (Trebr_2189, F4LL27)
  L-glutamate 5-semialdehyde + phosphate + NADP(+) = L-glutamyl 5-phosphate + NADPH + H(+) [RHEA:19541]

Sub-pathway: L-proline from L-glutamate 5-semialdehyde
Step 1 of 1: pyrroline-5-carboxylate reductase (EC 1.5.1.2). Genes: proC (Trebr_2187, F4LL25)
  L-proline + NADP(+) = (S)-1-pyrroline-5-carboxylate + NADPH + 2 H(+) [RHEA:14109]
  L-proline + NAD(+) = (S)-1-pyrroline-5-carboxylate + NADH + 2 H(+) [RHEA:14105]
